Protein biosynthesis > ribosome biogenesis > small ribosomal subunit (SSU) > SSU processome > pre-40S ribosomal subunit nuclear assembly > assembly factor (SWA3/RH36)
Spirodela polyrhiza, MapMan bin assignment (PLAZA 5.0)

Identifier: 17.1.3.2.1.14
Parent bin: Protein biosynthesis > ribosome biogenesis > small ribosomal subunit (SSU) > SSU processome > pre-40S ribosomal subunit nuclear assembly

Genes assigned to this bin (1):
- Spipo7G0028300
